Organism: Brassica oleracea var. oleracea
Source: Boleracea_oleraceaCyc enzyme list, placed on PMN pathways by enzyme name (computationally predicted pathway/genome database)

Reactions in order:
1. hν [cytosol] + a reduced plastocyanin [in] + an oxidized ferredoxin [iron-sulfur] cluster [out] => an oxidized plastocyanin [in] + a reduced ferredoxin [iron-sulfur] cluster [out] (EC 1.97.1.12)
   enzyme: photosystem I, encoded by Bo6g051400, Bo8g011060, Bo5g062900, Bo8g034270, Bo3g185460, Bo8g032440, Bo3g102750, Bo4g197370, Bo4g134490, Bo01267s010, Bo6g034780, Bo8g112500, Bo4g006940, Bo8g054500, Bo9g017950, Bo2g023980, Bo5g065930, Bo8g020660, Bo9g161630, Bo7g040990, Bo1g017150, Bo9g161620, Bo3g081840, Bo3g148990, Bo9g006070
   follows step 3
2. 2 reduced ferredoxin [iron-sulfur] cluster [out] + 6 H+ [out] + a plastoquinone => 4 H+ + 2 oxidized ferredoxin [iron-sulfur] cluster [out] + a plastoquinol (EC 7.1.1.10)
   no enzyme is linked to this step in the database
3. a plastoquinol + 2 oxidized plastocyanin [in] + 2 H+ [out] => a plastoquinone + 4 H+ [in] + 2 reduced plastocyanin [in] (EC 7.1.1.6)
   enzyme: plastoquinol-plastocyanin reductase, encoded by Bo8g059930, Bo04917s010, Bo3g049820, Bo9g006480

Genes (29): Bo6g051400, Bo8g011060, Bo5g062900, Bo8g034270, Bo3g185460, Bo8g032440, Bo3g102750, Bo4g197370, Bo4g134490, Bo01267s010, Bo6g034780, Bo8g112500, Bo4g006940, Bo8g054500, Bo9g017950, Bo2g023980, Bo5g065930, Bo8g020660, Bo9g161630, Bo7g040990, Bo1g017150, Bo9g161620, Bo3g081840, Bo3g148990, Bo9g006070, Bo8g059930, Bo04917s010, Bo3g049820, Bo9g006480

This is the pathway cyclic electron flow

Identifier: PWY-8270
Pathway class: Electron Transfer Chains; Photosynthesis
Expected taxonomic range: Cyanobacteriota; Dictyochophyceae; Glaucocystophyceae; Chlorarachniophyceae; Raphidophyceae; Eustigmatophyceae; Dinophyceae; Chromerida; Bacillariophyta; Cryptophyta; Haptophyceae; Xanthophyceae; Chlorophyta; Euglenozoa; Rhodophyta; Phaeophyceae; Chrysophyceae; Bacteria; Viridiplantae

Summary (from the reference record of this pathway):
The aerobic photosynthesis pathway generates two main products: proton motive force (which is translated to ATP production by ATP synthase) and NADPH. When the ATP supply drops and the level of NADPH rises, plant chloroplasts and cyanobacteria can shift to an alternative pathway that bypasses photosystem II, called "cyclic electron flow". In this pathway the electrons generated by photosystem I are transferred to ferredoxin, just like they are in regular photosynthesis. However, instead of transferring those electrons to EC 1.18.1.2, which results in NADPH production, the ferredoxin transfers the electrons to the NDH-1 complex, which returns them to the plastoquinone pool. Plastoquinol delivers the elelctrons to EC 7.1.1.6 (known better as the cytochrome b6f complex), which generates proton motive force due to the Q-cycle and transfers the electrons to plastocyanin. Plastocyanin delivers the electron back to photosystem I, closing the cycle. The truncated cycle bypasses NADPH production, but generates ATP due to the proton motive force generated by EC 7.1.1.6.
